# Cell cycle organisation > mitosis and meiosis > chromatin condensation > condensin I complex > component CAP-H

Organism: Setaria viridis
Source: MapMan bin assignment (PLAZA 5.0)

Genes assigned to this bin (1):
- LOC117859213 (condensin complex subunit 2)

Identifier: 13.3.1.2.3
Parent bin: Cell cycle organisation > mitosis and meiosis > chromatin condensation > condensin I complex
